A KEGG organism pathway
Organism: Acinetobacter proteolyticus (Prokaryotes > Bacteria > other Gammaproteobacteria > Acinetobacter)
Genes are placed on KEGG's reference pathway by orthology. The organism may not use every step.
Only part of this genome's gene assignments is listed here.

[Reaction sequence 1]
1) Pyruvate => (S)-2-Acetolactate. (S)-2-Acetolactate + CO2 <=> 2 Pyruvate (R00226, EC 2.2.1.6). Catalysed by acetolactate synthase I/II/III large subunit: PY247_19440; acetolactate synthase I/III small subunit: ilvN (PY247_08665).
2) (S)-2-Acetolactate <=> 3-Hydroxy-3-methyl-2-oxobutanoic acid (R05071, EC 1.1.1.86). Catalysed by ketol-acid reductoisomerase: ilvC (PY247_08670).
3) 3-Hydroxy-3-methyl-2-oxobutanoic acid <=> (R)-2,3-Dihydroxy-3-methylbutanoate. (R)-2,3-Dihydroxy-3-methylbutanoate + NADP+ <=> 3-Hydroxy-3-methyl-2-oxobutanoic acid + NADPH + H+ (R04440, EC 1.1.1.86). Catalysed by ketol-acid reductoisomerase: ilvC.
- Alternative to steps 2-3: (S)-2-Acetolactate => (R)-2,3-Dihydroxy-3-methylbutanoate. (R)-2,3-Dihydroxy-3-methylbutanoate + NADP+ <=> (S)-2-Acetolactate + NADPH + H+ (R04439, EC 1.1.1.86). Catalysed by ketol-acid reductoisomerase: ilvC.
4) (R)-2,3-Dihydroxy-3-methylbutanoate => 3-Methyl-2-oxobutanoic acid. (R)-2,3-Dihydroxy-3-methylbutanoate <=> 3-Methyl-2-oxobutanoic acid + H2O (R04441, EC 4.2.1.9). Catalysed by dihydroxy-acid dehydratase: ilvD (PY247_05785).
5) 3-Methyl-2-oxobutanoic acid => L-Valine. L-Valine + 2-Oxoglutarate <=> 3-Methyl-2-oxobutanoic acid + L-Glutamate (R01214, EC 2.6.1.42). Catalysed by branched-chain amino acid aminotransferase: PY247_02125.
6) New starting compound: 2-Oxobutanoate => (S)-2-Aceto-2-hydroxybutanoate. Pyruvate + 2-Oxobutanoate <=> (S)-2-Aceto-2-hydroxybutanoate + CO2 (R08648, EC 2.2.1.6). Catalysed by acetolactate synthase I/II/III large subunit: PY247_19440; acetolactate synthase I/III small subunit: ilvN.
7) (S)-2-Aceto-2-hydroxybutanoate <=> (R)-3-Hydroxy-3-methyl-2-oxopentanoate (R05069, EC 1.1.1.86). Catalysed by ketol-acid reductoisomerase: ilvC.
8) (R)-3-Hydroxy-3-methyl-2-oxopentanoate <=> (R)-2,3-Dihydroxy-3-methylpentanoate. (R)-2,3-Dihydroxy-3-methylpentanoate + NADP+ <=> (R)-3-Hydroxy-3-methyl-2-oxopentanoate + NADPH + H+ (R05068, EC 1.1.1.86). Catalysed by ketol-acid reductoisomerase: ilvC.
9) (R)-2,3-Dihydroxy-3-methylpentanoate => (S)-3-Methyl-2-oxopentanoic acid. (R)-2,3-Dihydroxy-3-methylpentanoate <=> (S)-3-Methyl-2-oxopentanoic acid + H2O (R05070, EC 4.2.1.9). Catalysed by dihydroxy-acid dehydratase: ilvD.
10) (S)-3-Methyl-2-oxopentanoic acid => L-Isoleucine. L-Isoleucine + 2-Oxoglutarate <=> (S)-3-Methyl-2-oxopentanoic acid + L-Glutamate (R02199, EC 2.6.1.42). Catalysed by branched-chain amino acid aminotransferase: PY247_02125.

[Reaction sequence 2]
1) 3-Methyl-2-oxobutanoic acid + Acetyl-CoA => alpha-Isopropylmalate. alpha-Isopropylmalate + CoA <=> Acetyl-CoA + 3-Methyl-2-oxobutanoic acid + H2O (R01213, EC 2.3.3.13). Catalysed by 2-isopropylmalate synthase: leuA (PY247_08220).
2) alpha-Isopropylmalate <=> (2R,3S)-3-Isopropylmalate. alpha-Isopropylmalate <=> 2-Isopropylmaleate + H2O (R03968, EC 4.2.1.33). Catalysed by 3-isopropylmalate/(R)-2-methylmalate dehydratase large subunit: leuC (PY247_02925); 3-isopropylmalate/(R)-2-methylmalate dehydratase small subunit: leuD (PY247_02920). Then: (2R,3S)-3-Isopropylmalate <=> 2-Isopropylmaleate + H2O (R04001, EC 4.2.1.33). Catalysed by 3-isopropylmalate/(R)-2-methylmalate dehydratase large subunit: leuC; 3-isopropylmalate/(R)-2-methylmalate dehydratase small subunit: leuD.
3) (2R,3S)-3-Isopropylmalate => 4-Methyl-2-oxopentanoate. (2R,3S)-3-Isopropylmalate + NAD+ <=> (2S)-2-Isopropyl-3-oxosuccinate + NADH + H+ (R04426, EC 1.1.1.85). Catalysed by 3-isopropylmalate dehydrogenase: leuB (PY247_02910). Then: 4-Methyl-2-oxopentanoate + CO2 <=> (2S)-2-Isopropyl-3-oxosuccinate (R01652). Non-enzymatic.

[Reaction sequence 3 (genes listed for only part of it)]
1) Pyruvate => (R)-2-Methylmalate. Reaction R07399.
2) (R)-2-Methylmalate => 2-Methylmaleate. (R)-2-Methylmalate <=> 2-Methylmaleate + H2O (R03896, EC 4.2.1.35). Catalysed by 3-isopropylmalate/(R)-2-methylmalate dehydratase large subunit: leuC; 3-isopropylmalate/(R)-2-methylmalate dehydratase small subunit: leuD.
3) 2-Methylmaleate => D-erythro-3-Methylmalate. 2-Methylmaleate + H2O <=> D-erythro-3-Methylmalate (R03898, EC 4.2.1.35). Catalysed by 3-isopropylmalate/(R)-2-methylmalate dehydratase large subunit: leuC; 3-isopropylmalate/(R)-2-methylmalate dehydratase small subunit: leuD.
4) D-erythro-3-Methylmalate => 2-Oxobutanoate. 2-Oxobutanoate + CO2 + NADH + H+ <=> D-erythro-3-Methylmalate + NAD+ (R00994, EC 1.1.1.85). Catalysed by 3-isopropylmalate dehydrogenase: leuB.

[Further reactions]
- L-Threonine => 2-Oxobutanoate. L-Threonine <=> 2-Oxobutanoate + Ammonia (R00996, EC 4.3.1.19). Catalysed by L-serine/L-threonine ammonia-lyase: PY247_00705.
- 3-Methyl-2-oxobutanoic acid <=> L-Valine. L-Valine + Pyruvate <=> 3-Methyl-2-oxobutanoic acid + L-Alanine (R01215, EC 2.6.1.66). Catalysed by alanine-synthesizing transaminase: PY247_18935.
- L-Leucine <=> 4-Methyl-2-oxopentanoate. L-Leucine + 2-Oxoglutarate <=> 4-Methyl-2-oxopentanoate + L-Glutamate (R01090, EC 2.6.1.42). Catalysed by branched-chain amino acid aminotransferase: PY247_02125.

This pathway is Valine, leucine and isoleucine biosynthesis - Acinetobacter proteolyticus.
KEGG pathway aprl00290
Class: Metabolism > Amino acid metabolism

[Modules complete in this genome]
- Valine/isoleucine biosynthesis, pyruvate => valine / 2-oxobutanoate => isoleucine (M00019)
- Isoleucine biosynthesis, threonine => 2-oxobutanoate => isoleucine (M00570)
- Leucine biosynthesis, 2-oxoisovalerate => 2-oxoisocaproate (M00432)
